Oxidative phosphorylation in Caballeronia ptereochthonis

Class: Energy metabolism. Proteins placed by automatic annotation (unreviewed entries).

Member: cytochrome-c oxidase (EC 7.1.1.9). Genes: AWB83_02781 (A0A158B4D3), AWB83_04514 (A0A158CNA1), AWB83_06717 (A0A158EB25)
  4 Fe(II)-[cytochrome c] + O2 + 8 H(+)(in) = 4 Fe(III)-[cytochrome c] + 2 H2O + 4 H(+)(out) [RHEA:11436]
